Membrane Lipid Metabolism in Caloranaerobacter ferrireducens DY22619
Subsystem of EMBL GEMs Caloranaerobacter ferrireducens DY22619, a genome-scale metabolic model of Caloranaerobacter ferrireducens DY22619. It holds 41 reactions and 10 genes.
The model file names no subsystems; reactions are grouped by the subsystem or pathway that their identifiers have in BiGG, VMH, KEGG or MetaCyc, so a group may be only a fragment of its pathway.

1. Acetyl-CoA C-acetyltransferase, EC 2.3.1.9
   2 Acetyl-CoA <-> Acetoacetyl-CoA + Coenzyme A  (cytosol)
   Genes: WP_069650643.1

2. 3-hydroxyacyl-CoA dehydrogenase (acetoacetyl-CoA), EC 1.1.1.35
   Acetoacetyl-CoA + H+ + Nicotinamide adenine dinucleotide - reduced <-> (S)-3-Hydroxybutanoyl-CoA + Nicotinamide adenine dinucleotide  (cytosol)
   Genes: WP_069650644.1

3. 3-hydroxyacyl-CoA dehydratase (3-hydroxybutanoyl-CoA), EC 4.2.1.55
   (S)-3-Hydroxybutanoyl-CoA <-> Crotonoyl-CoA + H2O  (cytosol)
   Genes: WP_069650645.1

4. Acyl-CoA dehydrogenase (butanoyl-CoA), EC 1.3.99.3
   Butanoyl-CoA + Flavin adenine dinucleotide oxidized <-> Crotonoyl-CoA + Flavin adenine dinucleotide reduced  (cytosol)

5. 3-hydroxyacyl-CoA dehydrogenase (acetoacetyl-CoA), EC 1.1.1.35
   (S)-3-Hydroxybutanoyl-CoA + Nicotinamide adenine dinucleotide -> Acetoacetyl-CoA + H+ + Nicotinamide adenine dinucleotide - reduced  (cytosol)
   Genes: WP_069650346.1

6. Acetyl-CoA C-acyltransferase (butanoyl-CoA) (r), EC 2.3.1.9
   Acetyl-CoA + Butanoyl-CoA <-> 3-Oxohexanoyl-CoA + Coenzyme A  (cytosol)
   Genes: WP_069650643.1

7. 3-hydroxyacyl-CoA dehydrogenase (3-oxohexanoyl-CoA), EC 1.1.1.35
   3-Oxohexanoyl-CoA + H+ + Nicotinamide adenine dinucleotide - reduced <-> (S)-3-Hydroxyhexanoyl-CoA + Nicotinamide adenine dinucleotide  (cytosol)
   Genes: WP_069650644.1

8. 3-hydroxyacyl-CoA dehydratase (3-hydroxyhexanoyl-CoA), EC 4.2.1.74
   (S)-3-Hydroxyhexanoyl-CoA <-> H2O + Trans-Hex-2-enoyl-CoA  (cytosol)
   Genes: WP_069650645.1

9. Acyl-CoA dehydrogenase (hexanoyl-CoA), EC 1.3.99.3
   Flavin adenine dinucleotide oxidized + Hexanoyl-CoA (n-C6:0CoA) <-> Flavin adenine dinucleotide reduced + Trans-Hex-2-enoyl-CoA  (cytosol)

10. 3-hydroxyacyl-CoA dehydrogenase (3-oxohexanoyl-CoA), EC 1.1.1.35
   (S)-3-Hydroxyhexanoyl-CoA + Nicotinamide adenine dinucleotide -> 3-Oxohexanoyl-CoA + H+ + Nicotinamide adenine dinucleotide - reduced  (cytosol)
   Genes: WP_069650346.1

11. Acetyl-CoA carboxylase, EC 6.4.1.2
   Acetyl-CoA + ATP + Bicarbonate -> ADP + H+ + Malonyl-CoA + Phosphate  (cytosol)
   Genes: WP_069650616.1 and WP_069650617.1

12. Malonyl-CoA-ACP transacylase, EC 2.3.1.86
   Acyl carrier protein + Malonyl-CoA <-> Coenzyme A + Malonyl-[acyl-carrier protein]  (cytosol)
   Genes: WP_069650233.1 and WP_069650235.1

13. Beta-ketoacyl-ACP synthase, EC 2.3.1.86
   Acetyl-ACP + H+ + Malonyl-[acyl-carrier protein] -> Acyl carrier protein + Acetoacetyl-ACP + CO2  (cytosol)
   Genes: WP_069650247.1 or WP_069650248.1

14. Acetyl-CoA ACP transacylase, EC 2.3.1.86
   Acyl carrier protein + Acetyl-CoA <-> Acetyl-ACP + Coenzyme A  (cytosol)
   Genes: WP_069650247.1 or WP_069650248.1

15. Beta-ketoacyl-ACP synthase (2), EC 2.3.1.180
   Acetyl-CoA + H+ + Malonyl-[acyl-carrier protein] -> Acetoacetyl-ACP + CO2 + Coenzyme A  (cytosol)
   Genes: WP_069650247.1 or WP_069650248.1

16. Malonyl-ACP decarboxylase, EC 4.1.1.87
   H+ + Malonyl-[acyl-carrier protein] -> Acetyl-ACP + CO2  (cytosol)
   Genes: WP_069650247.1 or WP_069650248.1

17. Acyl-CoA dehydrogenase (octanoyl-CoA), EC 1.3.99.3
   Flavin adenine dinucleotide oxidized + Octanoyl-CoA (n-C8:0CoA) <-> Flavin adenine dinucleotide reduced + Trans-Oct-2-enoyl-CoA  (cytosol)

18. 3-hydroxyacyl-CoA dehydratase (3-hydroxyoctanoyl-CoA), EC 4.2.1.74
   (S)-3-Hydroxyoctanoyl-CoA <-> H2O + Trans-Oct-2-enoyl-CoA  (cytosol)
   Genes: WP_069650645.1

19. Acyl-CoA dehydrogenase (decanoyl-CoA), EC 1.3.99.3
   Decanoyl-CoA (n-C10:0CoA) + Flavin adenine dinucleotide oxidized <-> Trans-Dec-2-enoyl-CoA + Flavin adenine dinucleotide reduced  (cytosol)

20. 3-hydroxyacyl-CoA dehydratase (3-hydroxydecanoyl-CoA), EC 4.2.1.74
   (S)-3-Hydroxydecanoyl-CoA <-> Trans-Dec-2-enoyl-CoA + H2O  (cytosol)
   Genes: WP_069650645.1

21. Acyl-CoA dehydrogenase (dodecanoyl-CoA), EC 1.3.99.3
   Dodecanoyl-CoA (n-C12:0CoA) + Flavin adenine dinucleotide oxidized -> Trans-Dodec-2-enoyl-CoA + Flavin adenine dinucleotide reduced  (cytosol)

22. 3-hydroxyacyl-CoA dehydratase (3-hydroxydodecanoyl-CoA), EC 4.2.1.74
   (S)-3-Hydroxydodecanoyl-CoA <-> Trans-Dodec-2-enoyl-CoA + H2O  (cytosol)
   Genes: WP_069650645.1

23. Acyl-CoA dehydrogenase (octadecanoyl-CoA)
   Flavin adenine dinucleotide oxidized + Stearoyl-CoA (n-C18:0CoA) <-> Flavin adenine dinucleotide reduced + Trans-Octadec-2-enoyl-CoA  (cytosol)

24. 3-cis-2-trans-enoyl-CoA isomerase, EC 5.3.3.8
   Octadecenoyl-CoA (n-C18:1CoA) <-> Trans-Octadec-2-enoyl-CoA  (cytosol)
   Genes: WP_069650346.1 or WP_069650645.1

25. 3-hydroxyacyl-CoA dehydratase (3-hydroxyoctadecanoyl-CoA), EC 4.2.1.134
   (S)-3-Hydroxyoctadecanoyl-CoA <-> H2O + Trans-Octadec-2-enoyl-CoA  (cytosol)
   Genes: WP_069650645.1

26. 3-cis-2-trans-enoyl-CoA isomerase, EC 5.3.3.8
   Tetradecenoyl-CoA (n-C14:1CoA) <-> Trans-Tetradec-2-enoyl-CoA  (cytosol)
   Genes: WP_069650346.1 or WP_069650645.1

27. 3-hydroxyacyl-CoA dehydratase (3-hydroxytetradecanoyl-CoA), EC 4.2.1.74
   (S)-3-Hydroxytetradecanoyl-CoA <-> H2O + Trans-Tetradec-2-enoyl-CoA  (cytosol)
   Genes: WP_069650645.1

28. 3-cis-2-trans-enoyl-CoA isomerase, EC 5.3.3.8
   Hexadecenoyl-CoA (n-C16:1CoA) <-> Trans-Hexadec-2-enoyl-CoA  (cytosol)
   Genes: WP_069650346.1 or WP_069650645.1

29. 3-hydroxyacyl-CoA dehydratase (3-hydroxyhexadecanoyl-CoA), EC 4.2.1.74
   (S)-3-Hydroxyhexadecanoyl-CoA <-> H2O + Trans-Hexadec-2-enoyl-CoA  (cytosol)
   Genes: WP_069650645.1

30. 3-hydroxyacyl-CoA dehydrogenase (3-oxooctanoyl-CoA), EC 1.1.1.35
   3-Oxooctanoyl-CoA + H+ + Nicotinamide adenine dinucleotide - reduced <-> (S)-3-Hydroxyoctanoyl-CoA + Nicotinamide adenine dinucleotide  (cytosol)
   Genes: WP_069650644.1

31. 3-hydroxyacyl-CoA dehydrogenase (3-oxooctanoyl-CoA), EC 1.1.1.35
   (S)-3-Hydroxyoctanoyl-CoA + Nicotinamide adenine dinucleotide -> 3-Oxooctanoyl-CoA + H+ + Nicotinamide adenine dinucleotide - reduced  (cytosol)
   Genes: WP_069650346.1

32. 3-hydroxyacyl-CoA dehydrogenase (3-oxodecanoyl-CoA), EC 1.1.1.35
   3-Oxodecanoyl-CoA + H+ + Nicotinamide adenine dinucleotide - reduced <-> (S)-3-Hydroxydecanoyl-CoA + Nicotinamide adenine dinucleotide  (cytosol)
   Genes: WP_069650644.1

33. 3-hydroxyacyl-CoA dehydrogenase (3-oxodecanoyl-CoA), EC 1.1.1.35
   (S)-3-Hydroxydecanoyl-CoA + Nicotinamide adenine dinucleotide -> 3-Oxodecanoyl-CoA + H+ + Nicotinamide adenine dinucleotide - reduced  (cytosol)
   Genes: WP_069650346.1

34. 3-hydroxyacyl-CoA dehydrogenase (3-oxododecanoyl-CoA), EC 1.1.1.35
   3-Oxododecanoyl-CoA + H+ + Nicotinamide adenine dinucleotide - reduced <-> (S)-3-Hydroxydodecanoyl-CoA + Nicotinamide adenine dinucleotide  (cytosol)
   Genes: WP_069650644.1

35. 3-hydroxyacyl-CoA dehydrogenase (3-oxododecanoyl-CoA), EC 1.1.1.35
   (S)-3-Hydroxydodecanoyl-CoA + Nicotinamide adenine dinucleotide -> 3-Oxododecanoyl-CoA + H+ + Nicotinamide adenine dinucleotide - reduced  (cytosol)
   Genes: WP_069650346.1

36. 3-hydroxyacyl-CoA dehydrogenase (3-oxotetradecanoyl-CoA), EC 1.1.1.35
   3-Oxotetradecanoyl-CoA + H+ + Nicotinamide adenine dinucleotide - reduced <-> (S)-3-Hydroxytetradecanoyl-CoA + Nicotinamide adenine dinucleotide  (cytosol)
   Genes: WP_069650644.1

37. 3-hydroxyacyl-CoA dehydrogenase (3-oxotetradecanoyl-CoA), EC 1.1.1.35
   (S)-3-Hydroxytetradecanoyl-CoA + Nicotinamide adenine dinucleotide -> 3-Oxotetradecanoyl-CoA + H+ + Nicotinamide adenine dinucleotide - reduced  (cytosol)
   Genes: WP_069650346.1

38. 3-hydroxyacyl-CoA dehydrogenase (3-oxohexadecanoyl-CoA), EC 1.1.1.35
   3-Oxohexadecanoyl-CoA + H+ + Nicotinamide adenine dinucleotide - reduced <-> (S)-3-Hydroxyhexadecanoyl-CoA + Nicotinamide adenine dinucleotide  (cytosol)
   Genes: WP_069650644.1

39. 3-hydroxyacyl-CoA dehydrogenase (3-oxohexadecanoyl-CoA), EC 1.1.1.35
   (S)-3-Hydroxyhexadecanoyl-CoA + Nicotinamide adenine dinucleotide -> 3-Oxohexadecanoyl-CoA + H+ + Nicotinamide adenine dinucleotide - reduced  (cytosol)
   Genes: WP_069650346.1

40. 3-hydroxyacyl-CoA dehydrogenase (3-oxooctadecanoyl-CoA), peroxisomal, EC 1.1.1.35
   3-Oxooctadecanoyl-CoA + H+ + Nicotinamide adenine dinucleotide - reduced <-> (S)-3-Hydroxyoctadecanoyl-CoA + Nicotinamide adenine dinucleotide  (cytosol)
   Genes: WP_069650644.1

41. 3-hydroxyacyl-CoA dehydrogenase (3-oxooctadecanoyl-CoA), EC 1.1.1.35
   (S)-3-Hydroxyoctadecanoyl-CoA + Nicotinamide adenine dinucleotide -> 3-Oxooctadecanoyl-CoA + H+ + Nicotinamide adenine dinucleotide - reduced  (cytosol)
   Genes: WP_069650346.1